Glycine and Serine Metabolism in Nitrospira defluvii
Subsystem of EMBL GEMs Nitrospira defluvii, a genome-scale metabolic model of Nitrospira defluvii. It holds 8 reactions and 9 genes.
The model file names no subsystems; reactions are grouped by the subsystem or pathway that their identifiers have in BiGG, VMH, KEGG or MetaCyc, so a group may be only a fragment of its pathway.

1. Alanine glyoxylate aminotransferase  irreversible (AGTi), EC 2.6.1.44
   L-Alanine + Glyoxylate ⇌ Glycine + Pyruvate  (cytosol)
   Genes: WP_013249950.1

2. Glycine hydroxymethyltransferase, reversible (GHMT2r), EC 2.1.2.1
   L-Serine + 5,6,7,8-Tetrahydrofolate ⇌ Glycine + H2O + 5,10-Methylenetetrahydrofolate  (cytosol)
   Genes: WP_041186793.1

3. Glycine C-acetyltransferase (GLYAT), EC 2.3.1.37
   Acetyl-CoA + Glycine ⇌ L-2-Amino-3-oxobutanoate + CoA  (cytosol)
   Genes: WP_013249953.1 or WP_013250672.1

4. Glycerate kinase (GLYCK2), EC 2.7.1.31
   ATP + (R)-Glycerate → D-Glycerate 2-phosphate + ADP + H+  (cytosol)
   Genes: WP_013247097.1

5. Phosphoglycerate dehydrogenase (PGCD), EC 1.1.1.95
   3-Phospho-D-glycerate + NAD+ → 3-Phosphohydroxypyruvate + H+ + NADH  (cytosol)
   Genes: WP_013249949.1

6. Phosphoserine transaminase (PSERT), EC 2.6.1.52
   3-Phosphohydroxypyruvate + L-Glutamate → 2-Oxoglutarate + O-Phospho-L-serine  (cytosol)

7. Phosphoserine phosphatase (L-serine) (PSP_L), EC 3.1.3.3
   H2O + O-Phospho-L-serine → Phosphate + L-Serine  (cytosol)
   Genes: WP_013246851.1 or WP_013250726.1

8. L-threonine dehydrogenase (THRD), EC 1.1.1.103
   NAD+ + L-Threonine → L-2-Amino-3-oxobutanoate + H+ + NADH  (cytosol)
   Genes: WP_013250671.1

Genes: WP_013249950.1, WP_041186793.1, WP_013249953.1, WP_013250672.1, WP_013247097.1, WP_013249949.1, WP_013246851.1, WP_013250726.1, WP_013250671.1